Organism: Solanum tuberosum
Source: MapMan bin assignment (PLAZA 5.0)

Genes assigned to this bin (2):
- PGSC0003DMG400030942
- PGSC0003DMG400026520

MapMan bin: Cellular respiration > oxidative phosphorylation > ATP synthase complex > membrane MF0 subcomplex > subunit b
Identifier: 2.4.6.1.2
Parent bin: Cellular respiration > oxidative phosphorylation > ATP synthase complex > membrane MF0 subcomplex
